Purine nucleoside salvage in Thiocapsa marina 5811

Class: Purine metabolism. Proteins placed by automatic annotation (unreviewed entries).

Member: S-methyl-5'-thioinosine phosphorylase (EC 2.4.2.44). Genes: ThimaDRAFT_3949 (F9UG96)
  S-methyl-5'-thioinosine + phosphate = 5-(methylsulfanyl)-alpha-D-ribose 1-phosphate + hypoxanthine [RHEA:30643]
